Organism: Maribacter aurantiacus. Proteins placed by automatic annotation (unreviewed entries).

Sub-pathway: glycine from L-threonine
Step 2 of 2: glycine C-acetyltransferase (EC 2.3.1.29). Genes: kbl (FEK29_02305, A0A5R8MAT5)
  glycine + acetyl-CoA = (2S)-2-amino-3-oxobutanoate + CoA [RHEA:20736]

Pathway: L-threonine degradation via oxydo-reductase pathway (amino-acid degradation) in Maribacter aurantiacus.
